# Other glycan degradation - Cylindrospermum stagnale
KEGG pathway csg00511
Organism: Cylindrospermum stagnale (Prokaryotes > Bacteria > Cyanobacteriota > Cylindrospermum)
Derived from the reference map by orthology, which does not show that the pathway is active here.
Class: Metabolism > Glycan biosynthesis and metabolism

Genes:
Cylst_3875: alpha-mannosidase [K01191; EC 3.2.1.24]
Cylst_2702: alpha-L-fucosidase [K01206; EC 3.2.1.51]
Cylst_5355: putative bile acid beta-glucosidase [K17108; EC 3.2.1.45]
